Pentose and glucuronate interconversion in Paucilactobacillus vaccinostercus DSM 20634

Class: Carbohydrate metabolism. Proteins placed by automatic annotation (unreviewed entries).

Member: glucuronate isomerase (EC 5.3.1.12). Genes: uxaC (FC26_GL000431, A0A0R2A1B1), uxaC (FC26_GL001041, A0A0R2A5G6)
  D-glucuronate = D-fructuronate [RHEA:13049]
  aldehydo-D-galacturonate = keto-D-tagaturonate [RHEA:27702]
Member: mannonate dehydratase (EC 4.2.1.8). Genes: uxuA (FC26_GL001047, A0A0R2A8S2)
  D-mannonate = 2-dehydro-3-deoxy-D-gluconate + H2O [RHEA:20097]
